Pathway: Valine, leucine and isoleucine biosynthesis - Planococcus halocryophilus
KEGG pathway phc00290
Organism: Planococcus halocryophilus (Prokaryotes > Bacteria > Bacilli > Planococcus)
The steps and any description are KEGG's general ones. This genome's genes are matched to them by orthology.
Class: Metabolism > Amino acid metabolism

[Valine/isoleucine biosynthesis, pyruvate => valine / 2-oxobutanoate => isoleucine (module M00019, complete in this genome)]
Step 1: Pyruvate => (S)-2-Acetolactate. (S)-2-Acetolactate + CO2 <=> 2 Pyruvate (R00226, EC 2.2.1.6). Catalysed by acetolactate synthase I/II/III large subunit: BBI08_13115; acetolactate synthase I/III small subunit: BBI08_13120.
Step 2: (S)-2-Acetolactate <=> 3-Hydroxy-3-methyl-2-oxobutanoic acid (R05071, EC 1.1.1.86). Catalysed by ketol-acid reductoisomerase: BBI08_13125.
Step 3: 3-Hydroxy-3-methyl-2-oxobutanoic acid <=> (R)-2,3-Dihydroxy-3-methylbutanoate. (R)-2,3-Dihydroxy-3-methylbutanoate + NADP+ <=> 3-Hydroxy-3-methyl-2-oxobutanoic acid + NADPH + H+ (R04440, EC 1.1.1.86). Catalysed by ketol-acid reductoisomerase: BBI08_13125.
* Alternative to steps 2-3: (S)-2-Acetolactate => (R)-2,3-Dihydroxy-3-methylbutanoate. (R)-2,3-Dihydroxy-3-methylbutanoate + NADP+ <=> (S)-2-Acetolactate + NADPH + H+ (R04439, EC 1.1.1.86). Catalysed by ketol-acid reductoisomerase: BBI08_13125.
Step 4: (R)-2,3-Dihydroxy-3-methylbutanoate => 3-Methyl-2-oxobutanoic acid. (R)-2,3-Dihydroxy-3-methylbutanoate <=> 3-Methyl-2-oxobutanoic acid + H2O (R04441, EC 4.2.1.9). Catalysed by dihydroxy-acid dehydratase: BBI08_12050, BBI08_16715.
Step 5: 3-Methyl-2-oxobutanoic acid => L-Valine. L-Valine + 2-Oxoglutarate <=> 3-Methyl-2-oxobutanoic acid + L-Glutamate (R01214, EC 2.6.1.42). Catalysed by branched-chain amino acid aminotransferase: BBI08_11965, BBI08_13110.
Step 6: New starting compound: 2-Oxobutanoate => (S)-2-Aceto-2-hydroxybutanoate. Pyruvate + 2-Oxobutanoate <=> (S)-2-Aceto-2-hydroxybutanoate + CO2 (R08648, EC 2.2.1.6). Catalysed by acetolactate synthase I/II/III large subunit: BBI08_13115; acetolactate synthase I/III small subunit: BBI08_13120.
Step 7: (S)-2-Aceto-2-hydroxybutanoate <=> (R)-3-Hydroxy-3-methyl-2-oxopentanoate (R05069, EC 1.1.1.86). Catalysed by ketol-acid reductoisomerase: BBI08_13125.
Step 8: (R)-3-Hydroxy-3-methyl-2-oxopentanoate <=> (R)-2,3-Dihydroxy-3-methylpentanoate. (R)-2,3-Dihydroxy-3-methylpentanoate + NADP+ <=> (R)-3-Hydroxy-3-methyl-2-oxopentanoate + NADPH + H+ (R05068, EC 1.1.1.86). Catalysed by ketol-acid reductoisomerase: BBI08_13125.
Step 9: (R)-2,3-Dihydroxy-3-methylpentanoate => (S)-3-Methyl-2-oxopentanoic acid. (R)-2,3-Dihydroxy-3-methylpentanoate <=> (S)-3-Methyl-2-oxopentanoic acid + H2O (R05070, EC 4.2.1.9). Catalysed by dihydroxy-acid dehydratase: BBI08_12050, BBI08_16715.
Step 10: (S)-3-Methyl-2-oxopentanoic acid => L-Isoleucine. L-Isoleucine + 2-Oxoglutarate <=> (S)-3-Methyl-2-oxopentanoic acid + L-Glutamate (R02199, EC 2.6.1.42). Catalysed by branched-chain amino acid aminotransferase: BBI08_11965, BBI08_13110.

[Leucine biosynthesis, 2-oxoisovalerate => 2-oxoisocaproate (module M00432, complete in this genome)]
Step 1: 3-Methyl-2-oxobutanoic acid + Acetyl-CoA => alpha-Isopropylmalate. alpha-Isopropylmalate + CoA <=> Acetyl-CoA + 3-Methyl-2-oxobutanoic acid + H2O (R01213, EC 2.3.3.13). Catalysed by 2-isopropylmalate synthase: BBI08_13130.
Step 2: alpha-Isopropylmalate <=> (2R,3S)-3-Isopropylmalate. alpha-Isopropylmalate <=> 2-Isopropylmaleate + H2O (R03968, EC 4.2.1.33). Catalysed by 3-isopropylmalate/(R)-2-methylmalate dehydratase large subunit: BBI08_13140; 3-isopropylmalate/(R)-2-methylmalate dehydratase small subunit: BBI08_13145. Then: (2R,3S)-3-Isopropylmalate <=> 2-Isopropylmaleate + H2O (R04001, EC 4.2.1.33). Catalysed by 3-isopropylmalate/(R)-2-methylmalate dehydratase large subunit: BBI08_13140; 3-isopropylmalate/(R)-2-methylmalate dehydratase small subunit: BBI08_13145.
Step 3: (2R,3S)-3-Isopropylmalate => 4-Methyl-2-oxopentanoate. (2R,3S)-3-Isopropylmalate + NAD+ <=> (2S)-2-Isopropyl-3-oxosuccinate + NADH + H+ (R04426, EC 1.1.1.85). Catalysed by 3-isopropylmalate dehydrogenase: BBI08_13135. Then: 4-Methyl-2-oxopentanoate + CO2 <=> (2S)-2-Isopropyl-3-oxosuccinate (R01652). Non-enzymatic.

[Isoleucine biosynthesis, pyruvate => 2-oxobutanoate (module M00535, partly present)]
Step 1: Pyruvate => (R)-2-Methylmalate. Reaction R07399. No gene is listed for this step.
Step 2: (R)-2-Methylmalate => 2-Methylmaleate. (R)-2-Methylmalate <=> 2-Methylmaleate + H2O (R03896, EC 4.2.1.35). Catalysed by 3-isopropylmalate/(R)-2-methylmalate dehydratase large subunit: BBI08_13140; 3-isopropylmalate/(R)-2-methylmalate dehydratase small subunit: BBI08_13145.
Step 3: 2-Methylmaleate => D-erythro-3-Methylmalate. 2-Methylmaleate + H2O <=> D-erythro-3-Methylmalate (R03898, EC 4.2.1.35). Catalysed by 3-isopropylmalate/(R)-2-methylmalate dehydratase large subunit: BBI08_13140; 3-isopropylmalate/(R)-2-methylmalate dehydratase small subunit: BBI08_13145.
Step 4: D-erythro-3-Methylmalate => 2-Oxobutanoate. 2-Oxobutanoate + CO2 + NADH + H+ <=> D-erythro-3-Methylmalate + NAD+ (R00994, EC 1.1.1.85). Catalysed by 3-isopropylmalate dehydrogenase: BBI08_13135.

[Further reactions]
* L-Threonine => 2-Oxobutanoate. L-Threonine <=> 2-Oxobutanoate + Ammonia (R00996, EC 4.3.1.19). Catalysed by threonine dehydratase: BBI08_03710, BBI08_14315, eutB (BBI08_16650).
* 3-Methyl-2-oxobutanoic acid => L-Valine. L-Valine + H2O + NAD+ <=> 3-Methyl-2-oxobutanoic acid + Ammonia + NADH + H+ (R01434, EC 1.4.1.9). Catalysed by leucine dehydrogenase: BBI08_03485.
* (S)-3-Methyl-2-oxopentanoic acid => L-Isoleucine. L-Isoleucine + NAD+ + H2O <=> (S)-3-Methyl-2-oxopentanoic acid + Ammonia + NADH + H+ (R02196, EC 1.4.1.9). Catalysed by leucine dehydrogenase: BBI08_03485.
* L-Leucine <=> 4-Methyl-2-oxopentanoate. L-Leucine + H2O + NAD+ <=> 4-Methyl-2-oxopentanoate + Ammonia + NADH + H+ (R01088, EC 1.4.1.9). Catalysed by leucine dehydrogenase: BBI08_03485.
* L-Leucine <=> 4-Methyl-2-oxopentanoate. L-Leucine + 2-Oxoglutarate <=> 4-Methyl-2-oxopentanoate + L-Glutamate (R01090, EC 2.6.1.42). Catalysed by branched-chain amino acid aminotransferase: BBI08_11965, BBI08_13110.

[Compounds on the reference map, across all species]
Pyruvate; Acetyl-CoA; 2-Oxobutanoate; L-Leucine; 3-Methyl-2-oxobutanoic acid; L-Valine; L-Threonine; 4-Methyl-2-oxopentanoate; L-Isoleucine; (S)-3-Methyl-2-oxopentanoic acid; 2-Methylmaleate; alpha-Isopropylmalate; (R)-2-Methylmalate; 2-Isopropylmaleate; 3-Hydroxy-3-methyl-2-oxobutanoic acid; (2S)-2-Isopropyl-3-oxosuccinate; (R)-2,3-Dihydroxy-3-methylbutanoate; (2R,3S)-3-Isopropylmalate; (S)-2-Aceto-2-hydroxybutanoate; (R)-2,3-Dihydroxy-3-methylpentanoate; (S)-2-Acetolactate; D-erythro-3-Methylmalate; (R)-3-Hydroxy-3-methyl-2-oxopentanoate

[Modules complete in this genome]
* Valine/isoleucine biosynthesis, pyruvate => valine / 2-oxobutanoate => isoleucine (M00019)
* Isoleucine biosynthesis, threonine => 2-oxobutanoate => isoleucine (M00570)
* Leucine biosynthesis, 2-oxoisovalerate => 2-oxoisocaproate (M00432)

[Related pathways]
* Glycine, serine and threonine metabolism; Valine, leucine and isoleucine degradation; Pyruvate metabolism
